# Rnf8
Organism: Mus musculus (translated from human by orthology)
Evidence: text mining, prediction, high-throughput screens or automatic expansion of pathway diagrams; not curated as such by hand
Identifier: Q8VC56
Protein name: E3 ubiquitin-protein ligase RNF8

Text-mined or predicted regulation:
1. Cdk1 (Cyclin-dependent kinase 1) acts on Rnf8 [Sparser; PMID 25789670]
2. Transcription factors without a cited paper, each regulates transcription of Rnf8: Cebpa, Ctcf, E2f4, Egr1, Esr1, Ets1, Foxa1, Hnf4a, Spi1, Tfap2c [PAZAR, DoRothEA confidence D]; Ep300 [ENCODE-distal]; Znf263 [ENCODE-proximal, PAZAR, DoRothEA confidence D]